A KEGG organism pathway
Organism: Brachybacterium faecium (Prokaryotes > Bacteria > Actinomycetota > Brachybacterium)
Derived from the reference map by orthology, which does not show that the pathway is active here.

[Reaction sequence 1]
1. 5-(2-Hydroxyethyl)-4-methylthiazole => 4-Methyl-5-(2-phosphooxyethyl)thiazole. ATP + 5-(2-Hydroxyethyl)-4-methylthiazole <=> ADP + 4-Methyl-5-(2-phosphooxyethyl)thiazole (R04448, EC 2.7.1.50). Catalysed by hydroxyethylthiazole kinase: Bfae_27360.
2. New starting compound: 4-Amino-5-hydroxymethyl-2-methylpyrimidine => 4-Amino-2-methyl-5-(phosphooxymethyl)pyrimidine. ATP + 4-Amino-5-hydroxymethyl-2-methylpyrimidine <=> ADP + 4-Amino-2-methyl-5-(phosphooxymethyl)pyrimidine (R03471, EC 2.7.1.49). Catalysed by hydroxymethylpyrimidine/phosphomethylpyrimidine kinase: Bfae_08080, Bfae_27340.
3. 4-Amino-2-methyl-5-(phosphooxymethyl)pyrimidine => 4-Amino-5-hydroxymethyl-2-methylpyrimidine diphosphate. ATP + 4-Amino-2-methyl-5-(phosphooxymethyl)pyrimidine <=> ADP + 4-Amino-5-hydroxymethyl-2-methylpyrimidine diphosphate (R04509, EC 2.7.4.7). Catalysed by hydroxymethylpyrimidine/phosphomethylpyrimidine kinase: Bfae_08080, Bfae_27340.
4. 4-Amino-5-hydroxymethyl-2-methylpyrimidine diphosphate + 4-Methyl-5-(2-phosphooxyethyl)thiazole => Thiamin monophosphate. 4-Amino-5-hydroxymethyl-2-methylpyrimidine diphosphate + 4-Methyl-5-(2-phosphooxyethyl)thiazole <=> Diphosphate + Thiamin monophosphate (R03223, EC 2.5.1.3). Catalysed by thiamine-phosphate pyrophosphorylase: Bfae_27370.

[Reaction sequence 2 (genes listed for only part of it)]
1. Sulfur-carrier protein => Adenylyl-[sulfur-carrier protein]. Reaction R07459. No gene is listed for this step.
2. Adenylyl-[sulfur-carrier protein] => Thiocarboxy-[sulfur-carrier protein]. Reaction R07461. No gene is listed for this step.
3. New starting compound: Glycine => Iminoglycine. Glycine + Oxygen <=> Iminoglycine + Hydrogen peroxide (R07463, EC 1.4.3.19). Catalysed by glycine oxidase: Bfae_01740.
4. 1-Deoxy-D-xylulose 5-phosphate + Iminoglycine + Thiocarboxy-[sulfur-carrier protein] => 2-[(2R,5Z)-2-Carboxy-4-methylthiazol-5(2H)-ylidene]ethyl phosphate. 1-Deoxy-D-xylulose 5-phosphate + Iminoglycine + Thiocarboxy-[sulfur-carrier protein] <=> 2-[(2R,5Z)-2-Carboxy-4-methylthiazol-5(2H)-ylidene]ethyl phosphate + Sulfur-carrier protein + 2 H2O (R10247, EC 2.8.1.10). Catalysed by thiazole synthase: Bfae_01720.
5. 2-[(2R,5Z)-2-Carboxy-4-methylthiazol-5(2H)-ylidene]ethyl phosphate => 2-(2-Carboxy-4-methylthiazol-5-yl)ethyl phosphate. Reaction R09977. No gene is listed for this step.
6. New starting compound: Aminoimidazole ribotide => 4-Amino-2-methyl-5-(phosphooxymethyl)pyrimidine. Reaction R03472. No gene is listed for this step.
7. 4-Amino-2-methyl-5-(phosphooxymethyl)pyrimidine => 4-Amino-5-hydroxymethyl-2-methylpyrimidine diphosphate. Reaction R04509 (Bfae_08080, Bfae_27340), as in step 3 of reaction sequence 1.
8. 4-Amino-5-hydroxymethyl-2-methylpyrimidine diphosphate + 2-(2-Carboxy-4-methylthiazol-5-yl)ethyl phosphate => Thiamin monophosphate. 4-Amino-5-hydroxymethyl-2-methylpyrimidine diphosphate + 2-(2-Carboxy-4-methylthiazol-5-yl)ethyl phosphate <=> Thiamin monophosphate + Diphosphate + CO2 (R10712, EC 2.5.1.3). Catalysed by thiamine-phosphate pyrophosphorylase: Bfae_27370.
9. Thiamin monophosphate => Thiamin diphosphate. ATP + Thiamin monophosphate <=> ADP + Thiamin diphosphate (R00617, EC 2.7.4.16). Catalysed by thiamine-monophosphate kinase: Bfae_18480.

[Further reactions]
Thiamin monophosphate => Thiamine. Thiamin monophosphate + H2O <=> Thiamine + Orthophosphate (R02135, EC 3.1.3.100). Catalysed by ribosome biogenesis GTPase / thiamine phosphate phosphatase: Bfae_19480.
Thiamin diphosphate => Thiamin monophosphate. Thiamin diphosphate + H2O <=> Thiamin monophosphate + Orthophosphate (R00615, EC 3.6.1.-). Catalysed by ribosome biogenesis GTPase / thiamine phosphate phosphatase: Bfae_19480.
Thiamin diphosphate => Thiamin triphosphate. Thiamin diphosphate + ADP <=> Thiamin triphosphate + AMP (R11319, EC 2.7.4.3). Catalysed by adenylate kinase: Bfae_23590.
D-Glyceraldehyde 3-phosphate + Pyruvate => 1-Deoxy-D-xylulose 5-phosphate. Pyruvate + D-Glyceraldehyde 3-phosphate <=> 1-Deoxy-D-xylulose 5-phosphate + CO2 (R05636, EC 2.2.1.7). Catalysed by 1-deoxy-D-xylulose-5-phosphate synthase: Bfae_14550.
[Enzyme]-cysteine + L-Cysteine => [Enzyme]-S-sulfanylcysteine. [Enzyme]-cysteine + L-Cysteine <=> [Enzyme]-S-sulfanylcysteine + L-Alanine (R07460, EC 2.8.1.7). Catalysed by cysteine desulfurase: Bfae_18960, Bfae_03780.

The pathway described above: Thiamine metabolism - Brachybacterium faecium
KEGG pathway bfa00730
Class: Metabolism > Metabolism of cofactors and vitamins

[Modules complete in this genome]
Thiamine salvage pathway, HMP/HET => TMP (M00899)
